Coenzyme F0 biosynthesis in Halogeometricum pallidum JCM 14848

Class: Cofactor biosynthesis. Proteins placed by automatic annotation (unreviewed entries).

Member: 7,8-didemethyl-8-hydroxy-5-deazariboflavin synthase (EC 4.3.1.32). Genes: cofG (C474_04385, M0DEW7)
  5-amino-5-(4-hydroxybenzyl)-6-(D-ribitylimino)-5,6-dihydrouracil + S-adenosyl-L-methionine = 7,8-didemethyl-8-hydroxy-5-deazariboflavin + 5'-deoxyadenosine + L-methionine + NH4(+) + H(+) [RHEA:55204]
